Alpha-ribazole biosynthesis in Geodermatophilus aquaeductus

Class: Nucleoside biosynthesis. Proteins placed by automatic annotation (unreviewed entries).

Sub-pathway: alpha-ribazole from 5,6-dimethylbenzimidazole
Step 1 of 2: nicotinate-nucleotide--dimethylbenzimidazole phosphoribosyltransferase (EC 2.4.2.21). Genes: SAMN06273567_101755 (A0A521BH31)
  5,6-dimethylbenzimidazole + nicotinate beta-D-ribonucleotide = alpha-ribazole 5'-phosphate + nicotinate + H(+) [RHEA:11196]
